One subsystem of EMBL GEMs Sulfuricurvum kujiense DSM 16994, a genome-scale metabolic model of Sulfuricurvum kujiense DSM 16994: 9 reactions and 5 genes.
The model file names no subsystems; reactions are grouped by the subsystem or pathway that their identifiers have in BiGG, VMH, KEGG or MetaCyc, so a group may be only a fragment of its pathway.

1. Glycolaldehyde dehydrogenase, EC 1.2.1.21
   Glycolaldehyde + H2O + NAD+ -> Glycolate + 2 H+ + NADH  (cytosol)

2. 2-amino-4-hydroxy-6-hydroxymethyldihydropteridine diphosphokinase
   ATP + 2 Amino 4 hydroxy 6 hydroxymethyl 7 8 dihydropteridine -> AMP + H+ + 2 Amino 4 hydroxy 6 hydroxymethyl 7 8 dihydropteridine diphosphate  (cytosol)
   Genes: WP_013459338.1

3. Dihydropteroate synthase, EC 2.5.1.15
   4-Aminobenzoate + 2 Amino 4 hydroxy 6 hydroxymethyl 7 8 dihydropteridine diphosphate -> Dihydropteroate + Diphosphate  (cytosol)
   Genes: WP_013459468.1

4. Methylenetetrahydrofolate dehydrogenase (NADP), EC 1.5.1.5
   5,10-Methylenetetrahydrofolate + NADP+ <-> 5,10-Methenyltetrahydrofolate + NADPH  (cytosol)
   Genes: WP_013460418.1

5. Methenyltetrahydrofolate cyclohydrolase, EC 3.5.4.9
   H2O + 5,10-Methenyltetrahydrofolate <-> 10-Formyltetrahydrofolate + H+  (cytosol)
   Genes: WP_013460418.1

6. Formyltetrahydrofolate deformylase, EC 3.5.1.10
   10-Formyltetrahydrofolate + H2O -> Formate + H+ + 5,6,7,8-Tetrahydrofolate  (cytosol)
   Genes: WP_013459850.1

7. Formate-tetrahydrofolate ligase, EC 6.3.4.3
   ATP + Formate + 5,6,7,8-Tetrahydrofolate -> 10-Formyltetrahydrofolate + ADP + Phosphate  (cytosol)
   Genes: WP_013460418.1

8. Methylenetetrahydrofolate dehydrogenase  NAD, EC 1.5.1.15
   5,10-Methylenetetrahydrofolate + NAD+ -> 5,10-Methenyltetrahydrofolate + NADH  (cytosol)
   Genes: WP_013460418.1

9. 5 10 methylenetetrahydrofolatereductase  NADPH, EC 1.5.1.20
   2 H+ + 5,10-Methylenetetrahydrofolate + NADPH -> 5-Methyltetrahydrofolate + NADP+  (cytosol)
   Genes: WP_013460744.1

Subsystem: Folate Metabolism